L-leucine degradation in Ophiocordyceps sinensis

Class: Amino-acid degradation. Proteins placed by automatic annotation (unreviewed entries).

Sub-pathway: (S)-3-hydroxy-3-methylglutaryl-CoA from 3-isovaleryl-CoA
Step 2 of 3: methylcrotonoyl-CoA carboxylase (EC 6.4.1.4). Genes: G6O67_001997 (A0A8H4V6U3)
  3-methylbut-2-enoyl-CoA + hydrogencarbonate + ATP = 3-methyl-(2E)-glutaconyl-CoA + ADP + phosphate + H(+) [RHEA:13589]
